# Selenocompound metabolism - Proteus hauseri
KEGG pathway phau00450
Organism: Proteus hauseri (Prokaryotes > Bacteria > Enterobacteria > Proteus)
The steps and any description are KEGG's general ones. This genome's genes are matched to them by orthology.
Class: Metabolism > Metabolism of other amino acids

[Reactions]
- L-Selenocysteine => L-Alanine + Hydrogen selenide. L-Selenocysteine + Reduced acceptor <=> Hydrogen selenide + L-Alanine + Acceptor (R03599, EC 4.4.1.16). Catalysed by cysteine desulfurase / selenocysteine lyase: PH4a_14390.
- Hydrogen selenide => Selenophosphoric acid. ATP + Hydrogen selenide + H2O <=> AMP + Selenophosphoric acid + Orthophosphate (R03595, EC 2.7.9.3). Catalysed by selenide, water dikinase: PH4a_16815.
- L-Seryl-tRNA(Sec) + Selenophosphoric acid => L-Selenocysteinyl-tRNA(Sec). L-Seryl-tRNA(Sec) + Selenophosphoric acid <=> L-Selenocysteinyl-tRNA(Sec) + Orthophosphate (R08219, EC 2.9.1.1). Catalysed by L-seryl-tRNA(Ser) seleniumtransferase: PH4a_06960.
- Selenate => Adenylyl selenate. ATP + Selenate <=> Diphosphate + Adenylyl selenate (R04929, EC 2.7.7.4). Catalysed by sulfate adenylyltransferase subunit 1: PH4a_03455; sulfate adenylyltransferase subunit 2: PH4a_03460.
- L-Selenocysteine => L-Selenocystathionine. O-Phosphorylhomoserine + L-Selenocysteine <=> L-Selenocystathionine + Orthophosphate (R04944, EC 2.5.1.48). Catalysed by cystathionine gamma-synthase: PH4a_07515.
- L-Selenocystathionine => Selenohomocysteine. L-Selenocystathionine + H2O <=> Selenohomocysteine + Ammonia + Pyruvate (R04941, EC 4.4.1.13). Catalysed by cysteine-S-conjugate beta-lyase: PH4a_10155, metC (PH4a_12585); cysteine-S-conjugate beta-lyase: PH4a_09550.
- Selenohomocysteine => L-Selenomethionine. Selenohomocysteine + 5-Methyltetrahydropteroyltri-L-glutamate <=> L-Selenomethionine + Tetrahydropteroyltri-L-glutamate (R09365, EC 2.1.1.13, 2.1.1.14). Catalysed by 5-methyltetrahydrofolate--homocysteine methyltransferase: PH4a_05340; 5-methyltetrahydropteroyltriglutamate--homocysteine methyltransferase: PH4a_09035.
- L-Selenomethionine => Methaneselenol. L-Selenomethionine + H2O <=> Methaneselenol + Ammonia + 2-Oxobutanoate (R04770, EC 4.4.1.11). Catalysed by methionine-gamma-lyase: PH4a_03500, PH4a_15355.
- L-Selenomethionine => Selenomethionyl-tRNA(Met). ATP + L-Selenomethionine + tRNA(Met) <=> AMP + Diphosphate + Selenomethionyl-tRNA(Met) (R04773, EC 6.1.1.10). Catalysed by methionyl-tRNA synthetase: metG (PH4a_12695).
- L-Selenocysteine => L-Selenocystathionine. O-Succinyl-L-homoserine + L-Selenocysteine <=> L-Selenocystathionine + Succinate (R04946, EC 2.5.1.48). Catalysed by cystathionine gamma-synthase: PH4a_07515.
- Selenite => Hydrogen selenide. Hydrogen selenide + 3 NADP+ + 3 H2O <=> Selenite + 3 NADPH + 5 H+ (R03596, EC 1.8.1.9). Catalysed by thioredoxin reductase (NADPH): PH4a_12955.
- Methylselenic acid => Methaneselenol. 2 NADPH + 2 H+ + Methylselenic acid <=> 2 NADP+ + 2 H2O + Methaneselenol (R09372, EC 1.8.1.9). Catalysed by thioredoxin reductase (NADPH): PH4a_12955.
